Organism: Zostera marina
Source: MapMan bin assignment (PLAZA 5.0)

Genes assigned to this bin (3):
- Zosma01g40630
- Zosma03g27840
- Zosma06g24430

MapMan bin: Coenzyme metabolism > tetrahydrofolate metabolism > tetrahydrofolate (THF) interconversions > bifunctional 5,10-methylene-THF dehydrogenase and 5,10-methenyl-THF cyclohydrolase
Identifier: 7.5.7.2
Parent bin: Coenzyme metabolism > tetrahydrofolate metabolism > tetrahydrofolate (THF) interconversions
